Organism: Motilibacter peucedani. Proteins placed by automatic annotation (unreviewed entries).

Sub-pathway: D-alanine from L-alanine
Step 1 of 1: alanine racemase (EC 5.1.1.1). Genes: CLV35_3477 (A0A420XL82), CLV35_0864 (A0A420XU90)
  L-alanine = D-alanine [RHEA:20249]

Pathway: D-alanine biosynthesis (amino-acid biosynthesis) in Motilibacter peucedani.
